Pathway: Homologous recombination - Gimesia benthica
KEGG pathway gim03440
Organism: Gimesia benthica (Prokaryotes > Bacteria > Planctomycetota > Gimesia)
Projected from a reference pathway through KEGG orthologs, so not all of it need apply to this organism.
Class: Genetic Information Processing > Replication and repair

Genes:
  recJ (F1728_30515): single-stranded-DNA-specific exonuclease RecJ [K07462; EC 3.1.-.-]
  ssb (F1728_08155): single-stranded DNA-binding protein [K03111]
  recO (F1728_18780): DNA repair protein RecO [K03584]
  recR (F1728_01240): recombination protein RecR [K06187]
  recA (F1728_08480): recombinase RecA [K03553]
  polA (F1728_26260): DNA polymerase I [K02335; EC 2.7.7.7]
  F1728_09550: Holliday junction DNA helicase RuvA [K03550]
  F1728_15315: AAA family ATPase [K03551; EC 5.6.2.4]
  ruvB (F1728_08520): Holliday junction branch migration DNA helicase RuvB [K03551; EC 5.6.2.4]
  ruvC (F1728_09545): crossover junction endodeoxyribonuclease RuvC [K01159; EC 3.1.21.10]
  recG (F1728_23425): ATP-dependent DNA helicase RecG [K03655; EC 5.6.2.4]
  dnaN (F1728_13935): DNA polymerase III subunit beta [K02338; EC 2.7.7.7]
  dnaX (F1728_01250): DNA polymerase III subunit gamma/tau [K02343; EC 2.7.7.7]
  holA (F1728_22735): DNA polymerase III subunit delta [K02340; EC 2.7.7.7]
  holB (F1728_23385): DNA polymerase III subunit delta' [K02341; EC 2.7.7.7]
